Pathway: Ubiquinone and other terpenoid-quinone biosynthesis - Psychrobacter arcticus
KEGG pathway par00130
Organism: Psychrobacter arcticus (Prokaryotes > Bacteria > other Gammaproteobacteria > Psychrobacter)
Genes are placed on KEGG's reference pathway by orthology. The organism may not use every step.
Class: Metabolism > Metabolism of cofactors and vitamins

[Ubiquinone biosynthesis, prokaryotes, chorismate (+ polyprenyl-PP) => ubiquinol (module M00117, partly present)]
Step 1: Chorismate <=> 4-Hydroxybenzoate. 4-Hydroxybenzoate + Pyruvate <=> Chorismate (R01302, EC 4.1.3.40). Catalysed by chorismate lyase: ubiC (Psyc_0289).
Step 2: 4-Hydroxybenzoate + all-trans-Polyprenyl diphosphate => 4-Hydroxy-3-polyprenylbenzoate. all-trans-Polyprenyl diphosphate + 4-Hydroxybenzoate <=> 4-Hydroxy-3-polyprenylbenzoate + Diphosphate (R05000, EC 2.5.1.39). Catalysed by 4-hydroxybenzoate polyprenyltransferase: ubiA (Psyc_1702).
Step 3: 4-Hydroxy-3-polyprenylbenzoate => 2-Polyprenylphenol. Reaction R04985. No gene is listed for this step.
Step 4: 2-Polyprenylphenol => 2-Polyprenyl-6-hydroxyphenol. 2-Polyprenylphenol + NADPH + H+ + Oxygen <=> 2-Polyprenyl-6-hydroxyphenol + NADP+ + H2O (R08768, EC 1.14.13.240). Catalysed by 2-polyprenylphenol 6-hydroxylase: Psyc_0629.
Step 5: 2-Polyprenyl-6-hydroxyphenol => 2-Polyprenyl-6-methoxyphenol. 2-Polyprenyl-6-hydroxyphenol + S-Adenosyl-L-methionine <=> 2-Polyprenyl-6-methoxyphenol + S-Adenosyl-L-homocysteine (R08769, EC 2.1.1.222). Catalysed by 2-polyprenyl-6-hydroxyphenyl methylase / 3-demethylubiquinone-9 3-methyltransferase: ubiG (Psyc_0121).
Step 6: 2-Polyprenyl-6-methoxyphenol => 2-Methoxy-6-all-trans-polyprenyl-1,4-benzoquinol. 2-Polyprenyl-6-methoxyphenol + Oxygen <=> 2-Methoxy-6-all-trans-polyprenyl-1,4-benzoquinol + H2O (R12658, EC 1.14.13.-). Catalysed by 2-octaprenyl-6-methoxyphenol hydroxylase: ubiH (Psyc_0628).
Step 7: 2-Methoxy-6-all-trans-polyprenyl-1,4-benzoquinol => 5-Methoxy-2-methyl-3-(all-trans-polyprenyl)benzene-1,4-diol. S-Adenosyl-L-methionine + 2-Methoxy-6-all-trans-polyprenyl-1,4-benzoquinol <=> S-Adenosyl-L-homocysteine + 5-Methoxy-2-methyl-3-(all-trans-polyprenyl)benzene-1,4-diol (R09737, EC 2.1.1.201). Catalysed by demethylmenaquinone methyltransferase / 2-methoxy-6-polyprenyl-1,4-benzoquinol methylase: ubiE (Psyc_0713).
Step 8: 5-Methoxy-2-methyl-3-(all-trans-polyprenyl)benzene-1,4-diol => 3-Demethylubiquinol. 5-Methoxy-2-methyl-3-(all-trans-polyprenyl)benzene-1,4-diol + Reduced acceptor + Oxygen <=> 3-Demethylubiquinol + Acceptor + H2O (R12067, EC 1.14.99.60). Catalysed by 3-demethoxyubiquinol 3-hydroxylase: Psyc_1512.
Step 9: 3-Demethylubiquinol => Ubiquinol. S-Adenosyl-L-methionine + 3-Demethylubiquinol <=> S-Adenosyl-L-homocysteine + Ubiquinol (R12657, EC 2.1.1.64). Catalysed by 2-polyprenyl-6-hydroxyphenyl methylase / 3-demethylubiquinone-9 3-methyltransferase: ubiG.

[Further reactions]
Demethylmenaquinol => Menaquinol. Demethylmenaquinol + S-Adenosyl-L-methionine <=> Menaquinol + S-Adenosyl-L-homocysteine (R09736, EC 2.1.1.163). Catalysed by demethylmenaquinone methyltransferase / 2-methoxy-6-polyprenyl-1,4-benzoquinol methylase: ubiE.
Phylloquinone => Phylloquinol. Phylloquinone + NADH + H+ <=> Phylloquinol + NAD+ (R03816, EC 1.6.5.2). Catalysed by NAD(P)H dehydrogenase (quinone): trpR (Psyc_0549), Psyc_1254.
Links 2-Polyprenyl-3-methyl-6-methoxy-1,4-benzoquinone and 2-Polyprenyl-3-methyl-5-hydroxy-6-methoxy-1,4-benzoquinone. 2-Polyprenyl-3-methyl-6-methoxy-1,4-benzoquinone + Reduced acceptor + Oxygen <=> 2-Polyprenyl-3-methyl-5-hydroxy-6-methoxy-1,4-benzoquinone + Acceptor + H2O (R08775, EC 1.14.13.-). Catalysed by 3-demethoxyubiquinol 3-hydroxylase: Psyc_1512.
Menaquinone => Menaquinol. Menaquinone + H+ + NADH <=> Menaquinol + NAD+ (R02964, EC 1.6.5.2). Catalysed by NAD(P)H dehydrogenase (quinone): trpR, Psyc_1254.
2-Polyprenyl-6-methoxyphenol + Oxygen <=> 2-Polyprenyl-6-methoxy-1,4-benzoquinone + H2O (R08773, EC 1.14.13.-). Catalysed by 2-octaprenyl-6-methoxyphenol hydroxylase: ubiH.
2-Polyprenyl-6-methoxy-1,4-benzoquinone + S-Adenosyl-L-methionine <=> 2-Polyprenyl-3-methyl-6-methoxy-1,4-benzoquinone + S-Adenosyl-L-homocysteine (R08774). Catalysed by demethylmenaquinone methyltransferase / 2-methoxy-6-polyprenyl-1,4-benzoquinol methylase: ubiE.
